Organism: Phytopseudomonas punonensis. Proteins placed by automatic annotation (unreviewed entries).

Member: D-glycero-beta-D-manno-heptose 1-phosphate adenylyltransferase (EC 2.7.7.70); D-glycero-beta-D-manno-heptose-7-phosphate kinase (EC 2.7.1.167). Genes: hldE (SAMN05216288_3409, A0A1M7HRC7)
  D-glycero-beta-D-manno-heptose 1-phosphate + ATP + H(+) = ADP-D-glycero-beta-D-manno-heptose + diphosphate [RHEA:27465]
  D-glycero-beta-D-manno-heptose 7-phosphate + ATP = D-glycero-beta-D-manno-heptose 1,7-bisphosphate + ADP + H(+) [RHEA:27473]
Member: lipid IVA 3-deoxy-D-manno-octulosonic acid transferase (EC 2.4.99.12). Genes: SAMN05216288_3403 (A0A1M7HQS3)
  lipid IVA (E. coli) + CMP-3-deoxy-beta-D-manno-octulosonate = alpha-Kdo-(2->6)-lipid IVA (E. coli) + CMP + H(+) [RHEA:28066]
Other members. Genes: SAMN05216288_3431 (A0A1M7HU56)

Pathway: LPS core biosynthesis (bacterial outer membrane biogenesis) in Phytopseudomonas punonensis.
